# Bacterial secretion system - Brevibacterium spongiae
KEGG pathway bspo03070
Organism: Brevibacterium spongiae (Prokaryotes > Bacteria > Actinomycetota > Brevibacterium)
Derived from the reference map by orthology, which does not show that the pathway is active here.
Class: Environmental Information Processing > Membrane transport

Gram-negative bacteria secrete a wide range of proteins whose functions include biogenesis of organelles, such as pilli and flagella, nutrient acquisition, virulence, and efflux of drugs and other toxins. Six distinct secretion systems have been shown to mediate protein export through the inner and outer membranes of Gram-negative bacteria. These pathways are highly conserved throughout the Gram-negative bacterial species. In Gram-positive bacteria, secreted proteins are commonly translocated across the single membrane by the Sec pathway or the two-arginine (Tat) pathway.

Genes:
  secD (L1F31_10265): protein translocase subunit SecD [K03072]
  secF (L1F31_10260): protein translocase subunit SecF [K03074]
  secE (L1F31_05825): preprotein translocase subunit SecE [K03073]
  secG (L1F31_09880): preprotein translocase subunit SecG [K03075]
  secY (L1F31_06070): preprotein translocase subunit SecY [K03076]
  L1F31_04735: YidC/Oxa1 family membrane protein insertase [K03217]
  yidC (L1F31_18570): membrane protein insertase YidC [K03217]
  secA (L1F31_07270): preprotein translocase subunit SecA [K03070; EC 7.4.2.8]
  secA2 (L1F31_09480): accessory Sec system translocase SecA2 [K03070; EC 7.4.2.8]
  ftsY (L1F31_12195): signal recognition particle-docking protein FtsY [K03110]
  ffh (L1F31_12185): signal recognition particle protein [K03106; EC 3.6.5.4]
  L1F31_05770: twin-arginine translocase TatA/TatE family subunit [K03116]
  tatA (L1F31_09495): Sec-independent protein translocase subunit TatA [K03116]
  L1F31_08060: twin-arginine translocase TatA/TatE family subunit [K03117]
  tatC (L1F31_05775): twin-arginine translocase subunit TatC [K03118]
  tatC (L1F31_09490): twin-arginine translocase subunit TatC [K03118]
